AGORA2 Bifidobacterium animalis ERR2221337: Glutamate metabolism
Organism: Bifidobacterium animalis ERR2221337
5 reactions and 9 genes.

1. glutamate racemase (GLUR), EC 5.1.1.3
   D-Glutamate ⇌ L-glutamate  (cytosol)
   Genes: ERR2221337.contigs.RAST.CDS.440
   MetaNetX MNXR31606

2. Glutamine Synthetase (GLNS), EC 6.3.1.2
   ATP + L-glutamate + Ammonium → ADP + L-glutamine + H+ + phosphate  (cytosol)
   Genes: ERR2221337.contigs.RAST.CDS.395 or ERR2221337.contigs.RAST.CDS.1467
   Rhea 16172; KEGG R00253; MetaNetX MNXR100024

3. glutaminase (GLUN), EC 1.4.1.13, 1.4.7.1, 3.5.1.2, 3.5.1.38, 4.3.3.6, 6.3.4.2, 6.3.5.2, 6.3.5.4, 6.3.5.5
   L-glutamine + H2O → L-glutamate + Ammonium  (cytosol)
   Genes: ERR2221337.contigs.RAST.CDS.1091 or ERR2221337.contigs.RAST.CDS.3 or ERR2221337.contigs.RAST.CDS.2
   Rhea 15892; KEGG R00256; MetaNetX MNXR100030

4. glutamate dehydrogenase (NADP) (GLUDy), EC 1.4.1.4
   L-glutamate + H2O + NADP+ ⇌ 2-Oxoglutarate + H+ + NADPH + Ammonium  (cytosol)
   Genes: ERR2221337.contigs.RAST.CDS.265
   MetaNetX MNXR82980

5. L-Glutamate:NADP+ oxidoreductase (transaminating) (GLUOX), EC 1.4.1.13
   2 L-glutamate + NADP+ ⇌ 2-Oxoglutarate + L-glutamine + H+ + NADPH  (cytosol)
   Genes: ERR2221337.contigs.RAST.CDS.1284 and ERR2221337.contigs.RAST.CDS.1283
   MetaNetX MNXR31609